Pathway: Autophagy - other - Nicotiana sylvestris (wood tobacco)
KEGG pathway nsy04136
Organism: Nicotiana sylvestris (wood tobacco) (Eukaryotes > Plants > Eudicots > Nightshade family)
Derived from the reference map by orthology, which does not show that the pathway is active here.
Class: Cellular Processes > Transport and catabolism

Autophagy is a degradative pathway for the removal of cytoplasmic materials in eukaryotic cells, and is characterized by the formation of a double-membrane structure called the autophagosome, either in a housekeeping capacity or during stress and senescence. The process of autophagy could be divided into several stages: induction, vesicle nucleation, elongation and closure, and fusion and digestion. Most essential autophagic machineries are conserved throughout eukaryotes (see map04140 for animals and map04138 for fungi). This map is for other eukaryotes including plants and protists, where autophagy related genes (ATGs) play similar roles in the life cycle. However, autophagy has been relatively less studied in lower eukaryotes.

## Interactions and regulation (reference wiring, genes placed by orthology)
* 104246306 [RAPTOR]/104248319 [RAPTOR] binds 104242814 [MTOR].
* 104242814 [MTOR] binds 104218311 [MLST8].
* The complex of 104246306 [RAPTOR]/104248319 [RAPTOR] + 104242814 [MTOR] + 104218311 [MLST8] inhibits the complex of 104229955 [ULK2]/104242720 [ULK2] + 104216744 [ATG13]/104223443 [ATG13] + 104246462 [ATG11] + 104213995 [ATG101]/104220594 [ATG101] by phosphorylation.
* The complex of 104246306 [RAPTOR]/104248319 [RAPTOR] + 104242814 [MTOR] + 104218311 [MLST8] activates 104215528 [IGBP1]/104230222 [IGBP1].
* 104215528 [IGBP1]/104230222 [IGBP1] activates 104210119 [PPP2C] group (104210119 [PPP2C], 104230848 [PPP2C], 104241745 [PPP2C], 104245203 [PPP2C], 104245928 [PPP2C], 104249743 [PPP2C]).
* 104210119 [PPP2C] group inhibits the complex of 104229955 [ULK2]/104242720 [ULK2] + 104216744 [ATG13]/104223443 [ATG13] + 104246462 [ATG11] + 104213995 [ATG101]/104220594 [ATG101] by dephosphorylation.
* 104229955 [ULK2]/104242720 [ULK2] activates 104216744 [ATG13]/104223443 [ATG13].
* 104216744 [ATG13]/104223443 [ATG13] binds 104213995 [ATG101]/104220594 [ATG101] and 104246462 [ATG11].
* 104246462 [ATG11] binds 104213995 [ATG101]/104220594 [ATG101].
* 104247926 [PIK3C3] activates 1-Phosphatidyl-D-myo-inositol by phosphorylation.
* 104237809 [ATG10L] activates 104232999 [ATG12].
* 104221597 [ATG5] binds 104232999 [ATG12].
* 104228978 [ATG16L1] binds the complex of 104232999 [ATG12] + 104221597 [ATG5].
* The complex of 104228978 [ATG16L1] + 104232999 [ATG12] + 104221597 [ATG5] indirectly activates 104211365 [GABARAP] group (104211365 [GABARAP], 104211776 [GABARAP], 104213534 [GABARAP], 104214507 [GABARAP], 104218890 [GABARAP], 104230643 [GABARAP], 104242348 [GABARAP]).
* The complex of 104228978 [ATG16L1] + 104232999 [ATG12] + 104221597 [ATG5] activates 104213600 [ATG3]/104242299 [ATG3].
* 104213600 [ATG3]/104242299 [ATG3] activates 104211365 [GABARAP] group.
* 104213598 [ATG4] activates 104211365 [GABARAP] group.
* 104213598 [ATG4] inhibits the complex of 104211365 [GABARAP] group + Phosphatidylethanolamine.
* 104248833 [ATG7] activates 104232999 [ATG12] and 104211365 [GABARAP] group.

## Genes
* 104246306: regulatory-associated protein of TOR 1 isoform X2 [K07204]
* 104248319: regulatory-associated protein of TOR 1-like isoform X1 [K07204]
* 104242814: serine/threonine-protein kinase TOR isoform X3 [K07203; EC 2.7.11.1]
* 104218311: target of rapamycin complex subunit LST8-1 [K08266]
* 104229955: serine/threonine-protein kinase ATG1c-like [K08269; EC 2.7.11.1]
* 104242720: serine/threonine-protein kinase ATG1c isoform X1 [K08269; EC 2.7.11.1]
* 104216744: autophagy-related protein 13a-like [K08331]
* 104223443: autophagy-related protein 13a [K08331]
* 104213995: autophagy-related protein 101-like [K19730]
* 104220594: autophagy-related protein 101 isoform X2 [K19730]
* 104246462: autophagy-related protein 11 [K08330]
* 104215528: PP2A regulatory subunit TAP46-like [K17606]
* 104230222: PP2A regulatory subunit TAP46 [K17606]
* 104210119: serine/threonine-protein phosphatase PP2A catalytic subunit-like [K04382; EC 3.1.3.16]
* 104230848: serine/threonine-protein phosphatase PP2A-5 catalytic subunit [K04382; EC 3.1.3.16]
* 104241745: serine/threonine-protein phosphatase PP2A-2 catalytic subunit [K04382; EC 3.1.3.16]
* 104245203: serine/threonine-protein phosphatase PP2A-2 catalytic subunit [K04382; EC 3.1.3.16]
* 104245928: serine/threonine-protein phosphatase PP2A-2 catalytic subunit [K04382; EC 3.1.3.16]
* 104249743: serine/threonine-protein phosphatase PP2A catalytic subunit [K04382; EC 3.1.3.16]
* 104215173: autophagy-related protein 9 [K17907]
* 104222912: autophagy-related protein 2 [K17906]
* 104242950: autophagy-related protein 18b [K17908]
* 104227290: beclin-1-like protein [K08334]
* 104247926: phosphatidylinositol 3-kinase, root isoform isoform X1 [K00914; EC 2.7.1.137]
* 104238928: serine/threonine-protein kinase VPS15 [K08333; EC 2.7.11.1]
* 104232999: ubiquitin-like protein ATG12 [K08336]
* 104221597: autophagy protein 5 [K08339]
* 104228978: autophagy-related protein 16 [K17890]
* 104248833: ubiquitin-like modifier-activating enzyme atg7 [K08337]
* 104237809: ubiquitin-like-conjugating enzyme ATG10 [K17888]
* 104213600: autophagy-related protein 3-like [K08343]
* 104242299: autophagy-related protein 3 [K08343]
* 104211365: autophagy-related protein 8C-like isoform X1 [K08341]
* 104211776: autophagy-related protein 8f-like [K08341]
* 104213534: autophagy-related protein 8i [K08341]
* 104214507: autophagy-related protein 8C-like [K08341]
* 104218890: autophagy-related protein 8C-like isoform X1 [K08341]
* 104230643: autophagy-related protein 8C-like [K08341]
* 104242348: autophagy-related protein 8f [K08341]
* 104213598: cysteine protease ATG4-like isoform X1 [K08342; EC 3.4.22.-]
